Organism: Novosphingobium barchaimii LL02. Proteins placed by automatic annotation (unreviewed entries).

Sub-pathway: L-serine from 3-phospho-D-glycerate
Step 1 of 3: phosphoglycerate dehydrogenase (EC 1.1.1.95); 2-oxoglutarate reductase (EC 1.1.1.399). Genes: V474_00345 (A0A0J7Y8L0)
  (2R)-3-phosphoglycerate + NAD(+) = 3-phosphooxypyruvate + NADH + H(+) [RHEA:12641]
  (R)-2-hydroxyglutarate + NAD(+) = 2-oxoglutarate + NADH + H(+) [RHEA:49612]
Step 2 of 3: phosphoserine transaminase (EC 2.6.1.52). Genes: V474_00340 (A0A0J8B1C0)
  O-phospho-L-serine + 2-oxoglutarate = 3-phosphooxypyruvate + L-glutamate [RHEA:14329]
  4-(phosphooxy)-L-threonine + 2-oxoglutarate = (R)-3-hydroxy-2-oxo-4-phosphooxybutanoate + L-glutamate [RHEA:16573]
Step 3 of 3: phosphoserine phosphatase (EC 3.1.3.3). Genes: V474_10005 (A0A0J7Y6T1)
  O-phospho-D-serine + H2O = D-serine + phosphate [RHEA:24873]
  O-phospho-L-serine + H2O = L-serine + phosphate [RHEA:21208]

Pathway: L-serine biosynthesis (amino-acid biosynthesis) in Novosphingobium barchaimii LL02.
